# DNA replication - Thiomicrospira microaerophila
KEGG pathway tmh03030
Organism: Thiomicrospira microaerophila (Prokaryotes > Bacteria > other Gammaproteobacteria > Thiomicrospira)
The steps and any description are KEGG's general ones. This genome's genes are matched to them by orthology.
Class: Genetic Information Processing > Replication and repair

[Genes]
JX580_00785: 3'-5' exonuclease [K02342; EC 2.7.7.7]
JX580_03990: 3'-5' exonuclease [K02342; EC 2.7.7.7]
dnaQ (JX580_06010): DNA polymerase III subunit epsilon [K02342; EC 2.7.7.7]
JX580_08030: GIY-YIG nuclease family protein [K02342; EC 2.7.7.7]
dnaE (JX580_03955): DNA polymerase III subunit alpha [K02337; EC 2.7.7.7]
dnaX (JX580_02500): DNA polymerase III subunit gamma/tau [K02343; EC 2.7.7.7]
JX580_03590: AAA family ATPase [K02341; EC 2.7.7.7]
holA (JX580_04655): DNA polymerase III subunit delta [K02340; EC 2.7.7.7]
JX580_02200: DNA polymerase III subunit chi [K02339; EC 2.7.7.7]
JX580_00010: DNA polymerase III subunit beta [K02338; EC 2.7.7.7]
dnaB (JX580_05900): replicative DNA helicase [K02314; EC 5.6.2.3]
JX580_08165: DNA primase [K02316; EC 2.7.7.101]
ssb (JX580_09370): single-stranded DNA-binding protein [K03111]
rnhA (JX580_05345): ribonuclease HI [K03469; EC 3.1.26.4]
rnhB (JX580_06635): ribonuclease HII [K03470; EC 3.1.26.4]
polA (JX580_10795): DNA polymerase I [K02335; EC 2.7.7.7]
ligA (JX580_06410): NAD-dependent DNA ligase LigA [K01972; EC 6.5.1.2]
